# Oxidative phosphorylation - Streptomyces formicae
KEGG pathway sfk00190
Organism: Streptomyces formicae (Prokaryotes > Bacteria > Actinomycetota > Streptomyces)
Genes are placed on KEGG's reference pathway by orthology. The organism may not use every step.
Class: Metabolism > Energy metabolism

## Genes
* KY5_4707: NADH ubiquinone oxidoreductase chain
* KY5_4749: NADH ubiquinone oxidoreductase chain
* KY5_4708: NADH-ubiquinone oxidoreductase chain
* KY5_4750: NADH-ubiquinone oxidoreductase chain
* KY5_4709: NADH-ubiquinone oxidoreductase chain

## Modules complete in this genome
* NADH:quinone oxidoreductase, prokaryotes (M00144)
* Succinate dehydrogenase, prokaryotes (M00149)
* Cytochrome bc1 complex respiratory unit (M00151)
* Cytochrome c oxidase, prokaryotes (M00155)
* F-type ATPase, prokaryotes and chloroplasts (M00157)
